Nitrotoluene degradation in unclassified Collinsella (metagenomic species pangenome msp_1436)
Subsystem of Gut microbiome atlas model msp_1436, a genome-scale metabolic model of unclassified Collinsella (metagenomic species pangenome msp_1436). It holds 3 reactions.
The model file names no subsystems; reactions are grouped by the subsystem or pathway that their identifiers have in BiGG, VMH, KEGG or MetaCyc, so a group may be only a fragment of its pathway.

reaction | equation | compartment | EC | gene rule | PMID
rxn07804 | 2 NADPH + 2 H+ + Trinitrotoluene => H2O + 2 NADP + 4-Hydroxylamino-2,6-dinitrotoluene | cytosol | 1.-.-.- | - | -
rxn07807 | 2 NADH + 2 H+ + Trinitrotoluene => H2O + 2 NAD + 4-Hydroxylamino-2,6-dinitrotoluene | cytosol | 1.-.-.- | - | -
rxn07832 | 2 NADH + 2 H+ + Trinitrotoluene <=> H2O + 2 NAD + 2-Hydroxylamino-4,6-dinitrotoluene | cytosol | 1.-.-.- | - | -